One subsystem of AGORA2 Paeniclostridium sordellii R32921, a genome-scale metabolic model of Paeniclostridium sordellii R32921, version 2.01: 11 reactions and 9 genes.
Reactions are grouped by the subsystem they have in other AGORA2 strains.

1. adenylsuccinate lyase, EC 4.3.2.2
   N6-(1,2-Dicarboxyethyl)-AMP <-> AMP + Fumarate  (cytoplasm)
   Genes: Paeniclostridium_sordellii_R32921__.RAST.CDS.2249
   Rhea 16856; KEGG R01083; MetaNetX MNXR95493

2. adenylosuccinate lyase, EC 4.3.2.2
   (S)-2-[5-Amino-1-(5-phospho-D-ribosyl)imidazole-4-carboxamido]succinate <-> 5-Amino-1-(5-Phospho-D-ribosyl)imidazole-4-carboxamide + Fumarate  (cytoplasm)
   Genes: Paeniclostridium_sordellii_R32921__.RAST.CDS.2249
   MetaNetX MNXR95494

3. Phosphoribosylaminoimidazolecarboxamide Formyltransferase, EC 2.1.2.3
   10-Formyltetrahydrofolate + 5-Amino-1-(5-Phospho-D-ribosyl)imidazole-4-carboxamide <-> 5-Formamido-1-(5-phospho-D-ribosyl)imidazole-4-carboxamide + 5,6,7,8-Tetrahydrofolate  (cytoplasm)
   Genes: Paeniclostridium_sordellii_R32921__.RAST.CDS.3036 and Paeniclostridium_sordellii_R32921__.RAST.CDS.3036
   Rhea 22195; KEGG R04560; MetaNetX MNXR95639

4. IMP Cyclohydrolase, EC 2.1.2.3, 3.5.4.10
   H2O + IMP <-> 5-Formamido-1-(5-phospho-D-ribosyl)imidazole-4-carboxamide  (cytoplasm)
   Genes: Paeniclostridium_sordellii_R32921__.RAST.CDS.3036 and Paeniclostridium_sordellii_R32921__.RAST.CDS.3036
   Rhea 18448; KEGG R01127; MetaNetX MNXR100783

5. Glutamine Phosphoribosyldiphosphate Amidotransferase, EC 2.4.2.14
   L-glutamine + H2O + 5-Phospho-alpha-D-ribose 1-diphosphate -> L-glutamate + Diphosphate + 5-Phospho-beta-D-ribosylamine  (cytoplasm)
   Genes: Paeniclostridium_sordellii_R32921__.RAST.CDS.3033
   Rhea 14908; KEGG R01072; MetaNetX MNXR100287

6. phosphoribosylglycinamide synthetase, EC 6.3.4.13
   ATP + Glycine + 5-Phospho-beta-D-ribosylamine -> ADP + N1-(5-Phospho-D-ribosyl)glycinamide + H+ + phosphate  (cytoplasm)
   Genes: Paeniclostridium_sordellii_R32921__.RAST.CDS.3037
   MetaNetX MNXR69784

7. phosphoribosylglycinamide formyltransferase, irreversible, EC 2.1.2.2
   10-Formyltetrahydrofolate + N1-(5-Phospho-D-ribosyl)glycinamide -> N2-Formyl-N1-(5-phospho-D-ribosyl)glycinamide + H+ + 5,6,7,8-Tetrahydrofolate  (cytoplasm)
   Genes: Paeniclostridium_sordellii_R32921__.RAST.CDS.3035
   MetaNetX MNXR2551

8. Phosphoribosylformylglycinamidine Synthase, EC 6.3.5.3
   ATP + N2-Formyl-N1-(5-phospho-D-ribosyl)glycinamide + L-glutamine + H2O -> ADP + 2-(Formamido)-N1-(5-phospho-D-ribosyl)acetamidine + L-glutamate + H+ + phosphate  (cytoplasm)
   Genes: Paeniclostridium_sordellii_R32921__.RAST.CDS.3038 and unknown gene and Paeniclostridium_sordellii_R32921__.RAST.CDS.3038
   MetaNetX MNXR103165

9. phosphoribosylaminoimidazole synthase, EC 6.3.3.1
   ATP + 2-(Formamido)-N1-(5-phospho-D-ribosyl)acetamidine -> ADP + 5-amino-1-(5-phospho-D-ribosyl)imidazole + 2 H+ + phosphate  (cytoplasm)
   Genes: Paeniclostridium_sordellii_R32921__.RAST.CDS.3034
   MetaNetX MNXR103157

10. Phosphoribosylaminoimidazole carboxylase, EC 4.1.1.21
   5-amino-1-(5-phospho-D-ribosyl)imidazole + ATP + Bicarbonate -> 5-amino-1-(5-phospho-D-ribosyl)imidazole-4-carboxylate + ADP + H+ + phosphate  (cytoplasm)
   Genes: Paeniclostridium_sordellii_R32921__.RAST.CDS.3031 and unknown gene
   MetaNetX MNXR79878

11. phosphoribosylaminoimidazolesuccinocarboxamide synthase, EC 6.3.2.6
   5-amino-1-(5-phospho-D-ribosyl)imidazole-4-carboxylate + L-aspartate + ATP -> (S)-2-[5-Amino-1-(5-phospho-D-ribosyl)imidazole-4-carboxamido]succinate + ADP + H+ + phosphate  (cytoplasm)
   Genes: Paeniclostridium_sordellii_R32921__.RAST.CDS.3032
   MetaNetX MNXR103158

Subsystem: Purine synthesis